Pentose phosphate pathway in Elsinoe batatas

Class: Carbohydrate degradation. Proteins placed by automatic annotation (unreviewed entries).

Sub-pathway: D-ribose 5-phosphate from D-ribulose 5-phosphate (non-oxidative stage)
Step 1 of 1: ribose-5-phosphate isomerase (EC 5.3.1.6). Genes: KVT40_003662 (A0A8K0L3H3)
  aldehydo-D-ribose 5-phosphate = D-ribulose 5-phosphate [RHEA:14657]

Sub-pathway: D-glyceraldehyde 3-phosphate and beta-D-fructose 6-phosphate from D-ribose 5-phosphate and D-xylulose 5-phosphate (non-oxidative stage)
Step 2 of 3: transaldolase (EC 2.2.1.2). Genes: KVT40_006987 (A0A8K0L084), KVT40_000203 (A0A8K0PKX4)
  D-sedoheptulose 7-phosphate + D-glyceraldehyde 3-phosphate = D-erythrose 4-phosphate + beta-D-fructose 6-phosphate [RHEA:17053]

Sub-pathway: D-ribulose 5-phosphate from D-glucose 6-phosphate (oxidative stage)
Step 1 of 3: glucose-6-phosphate dehydrogenase (NADP(+)) (EC 1.1.1.49); glucose-6-phosphate dehydrogenase [NAD(P)(+)] (EC 1.1.1.363). Genes: KVT40_001313 (A0A8K0L746)
  D-glucose 6-phosphate + NADP(+) = 6-phospho-D-glucono-1,5-lactone + NADPH + H(+) [RHEA:15841]
Step 2 of 3: 6-phosphogluconolactonase (EC 3.1.1.31). Genes: KVT40_004910 (A0A8K0L1L2)
  6-phospho-D-glucono-1,5-lactone + H2O = 6-phospho-D-gluconate + H(+) [RHEA:12556]
Step 3 of 3: phosphogluconate dehydrogenase (NADP(+)-dependent, decarboxylating) (EC 1.1.1.44). Genes: KVT40_008556 (A0A8K0P9M2)
  6-phospho-D-gluconate + NADP(+) = D-ribulose 5-phosphate + CO2 + NADPH [RHEA:10116]

Sub-pathway: D-xylulose 5-phosphate from D-ribulose 5-phosphate (non-oxidative stage)
Step 1 of 1: ribulose-phosphate 3-epimerase (EC 5.1.3.1). Genes: KVT40_005375 (A0A8K0PC25)
  D-ribulose 5-phosphate = D-xylulose 5-phosphate [RHEA:13677]

Not placed at a step:
Other members. Genes: KVT40_007957 (A0A8K0PB38)
